# Sulfur relay system - Phyllobacterium meliloti
KEGG pathway pmel04122
Organism: Phyllobacterium meliloti (Prokaryotes > Bacteria > Alphaproteobacteria > Phyllobacterium)
Projected from a reference pathway through KEGG orthologs, so not all of it need apply to this organism.
Only part of this genome's gene assignments is listed here.
Class: Genetic Information Processing > Folding, sorting and degradation

Ubiquitin and ubiquitin-like proteins (Ubls) are signalling messengers that control many cellular functions, such as cell proliferation, apoptosis, and DNA repair. It is suggested that Ub-protein modification evolved from prokaryotic sulfurtransfer systems. Molybdenum cofactor (Moco) and thiamin are sulfur-containing cofactors whose biosynthesis includes a key sulfur transfer step that uses unique sulfur carrier proteins, MoaD and ThiS. Ubiquitin, MoaD, and ThiS are all structurally related proteins whose C-termini are activated through adenylation by homologous E1-like enzymes. s2T biosynthesis may share similar chemistry with Moco and thiamin synthesis. In Saccharomyces cerevisiae, Urm1 and Uba4 function as part of a ubl protein conjugation system, though they have sequence homology to bacterial sulfur-transfer enzymes and the ability to function in sulfur transfer.

Interactions and regulation (reference wiring, genes placed by orthology):
* LLE53_005270 [iscS] activates sseA.

Genes:
* mnmA (LLE53_000890): tRNA-uridine 2-sulfurtransferase [K00566; EC 2.8.1.13]
* sseA (LLE53_004285): thiosulfate/3-mercaptopyruvate sulfurtransferase [K01011; EC 2.8.1.1, 2.8.1.2]
* thiS (LLE53_002590): sulfur carrier protein [K03154]
* moaD (LLE53_008460): sulfur-carrier protein [K03636]
* moaC (LLE53_006620): cyclic pyranopterin monophosphate synthase [K03637; EC 4.6.1.17]
* moaB (LLE53_010705): molybdopterin adenylyltransferase [K03638; EC 2.7.7.75]
* moaA (LLE53_003275): GTP 3',8-cyclase [K03639; EC 4.1.99.22]
* LLE53_005270: cysteine desulfurase [K04487; EC 2.8.1.7]
